Organism: Arabidopsis thaliana

Receptors in cell-cell communication lists:
- AGP3 (Classical arabinogalactan protein 3): listed by PlantPhoneDB; from STRING
- FLA6 (Fasciclin-like arabinogalactan protein 6): listed by PlantPhoneDB; from STRING
- IRT2 (Fe(2+) transport protein 2): listed by PlantPhoneDB; from STRING
- PERK13 (Proline-rich receptor-like protein kinase PERK13): listed by PlantPhoneDB; from STRING
- RHS16: listed by PlantPhoneDB; from STRING
- SHV2: listed by PlantPhoneDB; from STRING

Ligand: PRP1
Protein name: Proline-rich protein 1